Nucleotides in Enterovibrio coralii CAIM 912
Subsystem of EMBL GEMs Enterovibrio coralii CAIM 912, a genome-scale metabolic model of Enterovibrio coralii CAIM 912. It holds 3 reactions and 3 genes.
The model file names no subsystems; reactions are grouped by the subsystem or pathway that their identifiers have in BiGG, VMH, KEGG or MetaCyc, so a group may be only a fragment of its pathway.

1. Adenylate kinase
   CMP + CTP <-> 2 CDP  (cytosol)
   Genes: WP_067416321.1

2. Adenylate kinase
   CTP + DCMP <-> CDP + DCDP  (cytosol)
   Genes: WP_067416321.1

3. Sulfate adenylyltransferase, EC 2.7.7.4
   ATP + H+ + Sulfate -> Adenosine 5'-phosphosulfate + Diphosphate  (cytosol)
   Genes: WP_067419660.1 and WP_067419782.1

Genes: WP_067416321.1, WP_067419660.1, WP_067419782.1